Nicotinate and nicotinamide metabolism - Drosophila pseudoobscura
KEGG pathway dpo00760
Organism: Drosophila pseudoobscura (Eukaryotes > Animals > Insects > Diptera)
Projected from a reference pathway through KEGG orthologs, so not all of it need apply to this organism.
Class: Metabolism > Metabolism of cofactors and vitamins

Reactions:
- Nicotinate D-ribonucleotide <=> Deamino-NAD+. ATP + Nicotinate D-ribonucleotide <=> Diphosphate + Deamino-NAD+ (R03005, EC 2.7.7.1, 2.7.7.18). Catalysed by nicotinamide mononucleotide adenylyltransferase: Nmnat (6897161).
- Deamino-NAD+ => NAD+. ATP + Deamino-NAD+ + L-Glutamine + H2O <=> AMP + Diphosphate + NAD+ + L-Glutamate (R00257, EC 6.3.5.1). Catalysed by NAD+ synthase (glutamine-hydrolysing): Nadsyn (4815021).
- Nicotinate D-ribonucleotide <=> Nicotinate. Nicotinate D-ribonucleotide + Diphosphate + ADP + Orthophosphate <=> Nicotinate + 5-Phospho-alpha-D-ribose 1-diphosphate + ATP + H2O + H+ (R01724, EC 6.3.4.21). Catalysed by nicotinate phosphoribosyltransferase: Naprt (4816776).
- Nicotinate D-ribonucleotide => Nicotinate D-ribonucleoside. Nicotinate D-ribonucleotide + H2O <=> Nicotinate D-ribonucleoside + Orthophosphate (R03346, EC 3.1.3.5). Catalysed by 5'-nucleotidase: 4805331, Nt5b (6901020); 5'-nucleotidase: veil (4803932), NT5E-2 (4803933), 6898299.
- Nicotinate D-ribonucleoside <=> Nicotinate. Nicotinate D-ribonucleoside + Orthophosphate <=> Nicotinate + alpha-D-Ribose 1-phosphate + H+ (R02295, EC 2.4.2.1). Catalysed by purine-nucleoside phosphorylase: 4804525, 4813694.
- NAD+ => Nicotinamide. NAD+ + H2O <=> Nicotinamide + ADP-ribose (R00102, EC 3.2.2.6). Catalysed by NAD(+) hydrolase SARM1: Sarm (6900206).
- Nicotinamide D-ribonucleotide <=> NAD+. ATP + Nicotinamide D-ribonucleotide <=> Diphosphate + NAD+ (R00137, EC 2.7.7.1, 2.7.7.18). Catalysed by nicotinamide mononucleotide adenylyltransferase: Nmnat.
- NAD+ => NADP+. ATP + NAD+ <=> ADP + NADP+ (R00104, EC 2.7.1.23). Catalysed by NAD+ kinase: 4804575, Nadk1a (6898470).
- NAD+ => Nicotinamide. NAD+ + Histone N6-acetyl-L-lysine + H2O <=> Nicotinamide + Histone-L-lysine + O-Acetyl-ADP-ribose + H+ (R10633, EC 2.3.1.286). Catalysed by NAD-dependent protein deacetylase sirtuin 1: Sirt1 (4816584); NAD-dependent protein deacetylase sirtuin 2: Sirt2 (4801854); NAD-dependent protein deacetylase/lipoamidase sirtuin 4: Sirt4 (4814510); NAD-dependent protein deacetylase sirtuin 6: Sirt6 (26533200); NAD-dependent protein deacetylase sirtuin 7: Sirt7 (4801594).
- NAD+ => Nicotinamide. NAD+ + Protein N6-acetyl-L-lysine + H2O <=> Nicotinamide + Protein lysine + O-Acetyl-ADP-ribose + H+ (R10634, EC 2.3.1.286). Catalysed by NAD-dependent protein deacetylase sirtuin 1: Sirt1; NAD-dependent protein deacetylase sirtuin 2: Sirt2; NAD-dependent protein deacetylase/lipoamidase sirtuin 4: Sirt4; NAD-dependent protein deacetylase sirtuin 6: Sirt6; NAD-dependent protein deacetylase sirtuin 7: Sirt7.
- Nicotinamide D-ribonucleotide => Nicotinamide-beta-riboside. Nicotinamide D-ribonucleotide + H2O <=> Nicotinamide-beta-riboside + Orthophosphate (R02323, EC 3.1.3.5). Catalysed by 5'-nucleotidase: 4805331, Nt5b; 5'-nucleotidase: veil, NT5E-2, 6898299.
- Nicotinamide-beta-riboside <=> Nicotinamide. Nicotinamide-beta-riboside + Orthophosphate <=> Nicotinamide + alpha-D-Ribose 1-phosphate (R02294, EC 2.4.2.1). Catalysed by purine-nucleoside phosphorylase: 4804525, 4813694.

Compounds on the reference map, across all species:
NAD+; NADP+; Pyruvate; Succinate; L-Aspartate; Glycerone phosphate; Fumarate; Nicotinamide; Propanoate; Succinate semialdehyde; Nicotinate; 4-Aminobutanoate; Nicotinamide D-ribonucleotide; Nicotine; Deamino-NAD+; 2,3-Dimethylmaleate; 6-Hydroxynicotinate; (S)-6-Hydroxynicotine; 2,5-Dihydroxypyridine; Nicotinate D-ribonucleotide; 6-Hydroxypseudooxynicotine; Maleic acid; Maleamate; Methylitaconate; 1-Methylnicotinamide; 2-Methyleneglutarate; (R)-6-Hydroxynicotine; 2,6-Dihydroxypyridine; Nicotinamide-beta-riboside; 2,3,6-Trihydroxypyridine; (2R,3S)-2,3-Dimethylmalate; Quinolinate; 6-Oxo-1,4,5,6-tetrahydronicotinate; Nicotinurate; Iminoaspartate; Nicotinate D-ribonucleoside; N1-Methyl-2-pyridone-5-carboxamide; N1-Methyl-4-pyridone-5-carboxamide; 1-Methylpyrrolinium; 2,6-Dihydroxynicotinate; 2,6-Dihydroxypseudooxynicotine; 4-Methylaminobutyrate; 2,6-Dihydroxy-N-methylmyosmine; Blue pigment; 2-Formylglutarate; (R)-Nicotine; (S)-2-(Hydroxymethyl)glutarate; N-Formylmaleamic acid; 4-Oxo-1-(3-pyridyl)-1-butanone; 3-Succinoylpyridine; 6-Hydroxy-3-succinoylpyridine; Pseudooxynicotine; 3,3'-Bipyridine-2,2',5,5',6,6'-hexol; 5-(N-Methyl-4,5-dihydro-1H-pyrrol-2-yl)pyridin-2-ol; N-Methylmyosmine

Related pathways:
- Citrate cycle (TCA cycle); Alanine, aspartate and glutamate metabolism; Tryptophan metabolism; Pyruvate metabolism
